3-deoxy-D-manno-octulosonate biosynthesis in Helicobacter cetorum MIT 00-7128

Class: Carbohydrate biosynthesis. Proteins placed by automatic annotation (unreviewed entries).

Sub-pathway: 3-deoxy-D-manno-octulosonate from D-ribulose 5-phosphate
Step 2 of 3: 3-deoxy-8-phosphooctulonate synthase (EC 2.5.1.55). Genes: kdsA (HCW_00015, I0EK37)
  D-arabinose 5-phosphate + phosphoenolpyruvate + H2O = 3-deoxy-alpha-D-manno-2-octulosonate-8-phosphate + phosphate [RHEA:14053]
